Metabolic network rhea_CORGL of Corynebacterium glutamicum (strain ATCC 13032 / DSM 20300 / JCM 1318 / BCRC 11384 / CCUG 27702 / LMG 3730 / NBRC 12168 / NCIMB 10025 / NRRL B-2784 / 534): one group of reactions.

- hydroxyquinol 1,2-dioxygenase: maleylacetate + 2 H(+) <=> benzene-1,2,4-triol + O2 [generic compartment 1]. Genes: CGL_RS05780 or CGL_RS15200

Group: Oxidoreductases: acting on single donors with incorporation of molecular oxygen (oxygenases). The oxygen incorporated need not be derived from O2 (EC 1.13)
